Organism: Brevibacillus antibioticus. Proteins placed by automatic annotation (unreviewed entries).

Member: N-acetylglucosaminyldiphosphoundecaprenol N-acetyl-beta-D-mannosaminyltransferase (EC 2.4.1.187). Genes: E8L90_25905 (A0A4U2YCI9)
  UDP-N-acetyl-alpha-D-mannosamine + N-acetyl-alpha-D-glucosaminyl-di-trans,octa-cis-undecaprenyl diphosphate = N-acetyl-beta-D-mannosaminyl-(1->4)-N-acetyl-alpha-D-glucosaminyl di-trans,octa-cis-undecaprenyl diphosphate + UDP + H(+) [RHEA:16053]

Pathway: teichoic acid biosynthesis (cell wall biogenesis) in Brevibacillus antibioticus.
